A KEGG organism pathway
Organism: Yokenella regensburgei (Prokaryotes > Bacteria > Enterobacteria > Yokenella)
The steps and any description are KEGG's general ones. This genome's genes are matched to them by orthology.

[Genes]
HEC60_07855: DNA polymerase III subunit theta [K02345; EC 2.7.7.7]
HEC60_24390: DNA polymerase III subunit theta [K02345; EC 2.7.7.7]
dnaQ (HEC60_22220): DNA polymerase III subunit epsilon [K02342; EC 2.7.7.7]
dnaE (HEC60_22060): DNA polymerase III subunit alpha [K02337; EC 2.7.7.7]
dnaX (HEC60_23385): DNA polymerase III subunit gamma/tau [K02343; EC 2.7.7.7]
holB (HEC60_02825): DNA polymerase III subunit delta' [K02341; EC 2.7.7.7]
holA (HEC60_00455): DNA polymerase III subunit delta [K02340; EC 2.7.7.7]
HEC60_21085: DNA polymerase III subunit psi [K02344; EC 2.7.7.7]
holC (HEC60_20330): DNA polymerase III subunit chi [K02339; EC 2.7.7.7]
dnaN (HEC60_17815): DNA polymerase III subunit beta [K02338; EC 2.7.7.7]
dnaB (HEC60_19385): replicative DNA helicase [K02314; EC 5.6.2.3]
HEC60_23740: AAA family ATPase [K02314; EC 5.6.2.3]
dnaG (HEC60_14770): DNA primase [K02316; EC 2.7.7.101]
ssb1 (HEC60_08965): single-stranded DNA-binding protein SSB1 [K03111]
ssb1 (HEC60_19425): single-stranded DNA-binding protein SSB1 [K03111]
rnhA (HEC60_22215): ribonuclease HI [K03469; EC 3.1.26.4]
rnhB (HEC60_22055): ribonuclease HII [K03470; EC 3.1.26.4]
polA (HEC60_18120): DNA polymerase I [K02335; EC 2.7.7.7]
ligA (HEC60_11405): NAD-dependent DNA ligase LigA [K01972; EC 6.5.1.2]

This pathway is DNA replication - Yokenella regensburgei.
KEGG pathway yre03030
Class: Genetic Information Processing > Replication and repair
